# C5-Branched dibasic acid metabolism - Xanthomonas cannabis DAR41331
KEGG pathway xcd00660
Organism: Xanthomonas cannabis DAR41331
The steps and any description are KEGG's general ones. This genome's genes are matched to them by orthology.
Only part of this genome's gene assignments is listed here.
Class: Metabolism > Carbohydrate metabolism

Reactions:
* (R)-2-Methylmalate <=> 2-Methylmaleate. (R)-2-Methylmalate <=> 2-Methylmaleate + H2O (R03896, EC 4.2.1.35). Catalysed by 3-isopropylmalate/(R)-2-methylmalate dehydratase small subunit: leuD (RZV17_16220).
* 2-Methylmaleate <=> D-erythro-3-Methylmalate. 2-Methylmaleate + H2O <=> D-erythro-3-Methylmalate (R03898, EC 4.2.1.35). Catalysed by 3-isopropylmalate/(R)-2-methylmalate dehydratase small subunit: leuD.
* Itaconate <=> Itaconyl-CoA. ATP + Itaconate + CoA <=> ADP + Orthophosphate + Itaconyl-CoA (R02404, EC 6.2.1.5). Catalysed by succinyl-CoA synthetase alpha subunit: sucD (RZV17_15330); succinyl-CoA synthetase beta subunit: sucC (RZV17_15335).
